L-methionine biosynthesis via de novo pathway in Thauera linaloolentis 47Lol = DSM 12138

Class: Amino-acid biosynthesis. Proteins placed by automatic annotation (unreviewed entries).

Sub-pathway: L-homoserine from L-aspartate
Step 1 of 3: aspartate kinase (EC 2.7.2.4). Genes: C666_09845 (N6Y1D5)
  L-aspartate + ATP = 4-phospho-L-aspartate + ADP [RHEA:23776]
Step 2 of 3: aspartate-semialdehyde dehydrogenase (EC 1.2.1.11). Genes: asd (C666_02860, N6ZDA3)
  L-aspartate 4-semialdehyde + phosphate + NADP(+) = 4-phospho-L-aspartate + NADPH + H(+) [RHEA:24284]

Sub-pathway: O-succinyl-L-homoserine from L-homoserine
Step 1 of 1: homoserine O-succinyltransferase (EC 2.3.1.46). Genes: metX (C666_13030, N6YWM1)
  L-homoserine + succinyl-CoA = O-succinyl-L-homoserine + CoA [RHEA:22008]

Sub-pathway: L-homocysteine from O-succinyl-L-homoserine
Step 1 of 1. Genes: metZ (C666_02800, N6Z6H5)
  O-succinyl-L-homoserine + hydrogen sulfide = L-homocysteine + succinate [RHEA:27826]

Sub-pathway: L-methionine from L-homocysteine (MetE route)
Step 1 of 1: 5-methyltetrahydropteroyltriglutamate--homocysteine S-methyltransferase (EC 2.1.1.14). Genes: metE (C666_14660, N6Y2M9)
  5-methyltetrahydropteroyltri-L-glutamate + L-homocysteine = tetrahydropteroyltri-L-glutamate + L-methionine [RHEA:21196]

Sub-pathway: L-methionine from L-homocysteine (MetH route)
Step 1 of 1: methionine synthase (EC 2.1.1.13). Genes: metH (C666_09665, N6Y942)
  (6S)-5-methyl-5,6,7,8-tetrahydrofolate + L-homocysteine = (6S)-5,6,7,8-tetrahydrofolate + L-methionine [RHEA:11172]

Not placed at a step:
Other members. Genes: C666_08105 (N6YB94)
